MapMan bin: Amino acid metabolism > degradation > threonine > threonine dehydratase
Species: Elaeis guineensis
Database: MapMan bin assignment (PLAZA 5.0)
Identifier: 4.2.5.2
Parent bin: Amino acid metabolism > degradation > threonine

Genes assigned to this bin (1):
- p5.00_sc00027_p0071
